Galactose metabolism - Candidatus Filomicrobium marinum Y
KEGG pathway fiy00052
Organism: Candidatus Filomicrobium marinum Y (Prokaryotes > Bacteria > Alphaproteobacteria > Filomicrobium)
Projected from a reference pathway through KEGG orthologs, so not all of it need apply to this organism.
Class: Metabolism > Carbohydrate metabolism

Reactions
- UDP-alpha-D-galactose <=> UDP-glucose. UDP-glucose <=> UDP-alpha-D-galactose (R00291, EC 5.1.3.2). Catalysed by UDP-glucose 4-epimerase: BN1229_v1_1397, exoB (BN1229_v1_2312).
- alpha-D-Glucose <=> alpha-D-Glucose 6-phosphate. ATP + alpha-D-Glucose <=> ADP + alpha-D-Glucose 6-phosphate (R01786, EC 2.7.1.2). Catalysed by glucokinase: BN1229_v1_0391.
- D-Glucose 1-phosphate <=> UDP-glucose. UTP + D-Glucose 1-phosphate <=> Diphosphate + UDP-glucose (R00289, EC 2.7.7.9). Catalysed by UTP--glucose-1-phosphate uridylyltransferase: exoN (BN1229_v1_2310).
- D-Glucose 1-phosphate <=> alpha-D-Glucose 6-phosphate (R00959, EC 5.4.2.2). Catalysed by phosphomannomutase / phosphoglucomutase: BN1229_v1_3339.

Compounds on the reference map, across all species
UDP-glucose; D-Glucose; UDP-alpha-D-galactose; D-Fructose 6-phosphate; Sucrose; D-Fructose; D-Glucose 1-phosphate; Glycerone phosphate; Glycerol; D-Glyceraldehyde 3-phosphate; D-Galactose; myo-Inositol; D-Mannose; Lactose; alpha-D-Glucose; alpha-D-Galactose 1-phosphate; Raffinose; D-Glyceraldehyde; alpha-D-Glucose 6-phosphate; D-Sorbitol; D-Tagatose; D-Galactonate; alpha-D-Galactose; D-Tagatose 6-phosphate; D-Galactose 6-phosphate; N-Acetyl-D-galactosamine; 2-Dehydro-3-deoxy-D-galactonate; alpha-D-Galactosyl-(1->3)-1D-myo-inositol; 2-Dehydro-3-deoxy-6-phospho-D-galactonate; Stachyose; Galactitol; D-Galactosamine; D-Galactono-1,5-lactone; D-Galactono-1,4-lactone; UDP-alpha-D-galactofuranose; D-Tagatose 1,6-bisphosphate; Lactose 6'-phosphate; Melibiitol; Epimelibiose; 3-beta-D-Galactosyl-sn-glycerol; Melibiose; D-Gal alpha 1->6D-Gal alpha 1->6D-Glucose; Galactan; Galactitol 1-phosphate; N-Acetyl-D-galactosamine 6-phosphate; D-Galactosamine 6-phosphate

Related pathways
- Glycolysis / Gluconeogenesis; Pentose phosphate pathway; Pentose and glucuronate interconversions; Fructose and mannose metabolism; Amino sugar and nucleotide sugar metabolism
